A KEGG organism pathway
Organism: Streptomyces bathyalis (Prokaryotes > Bacteria > Actinomycetota > Streptomyces)
The steps and any description are KEGG's general ones. This genome's genes are matched to them by orthology.

Genes
G4Z16_10155: ATP-dependent DNA helicase UvrD2 [K03657; EC 5.6.2.4]
G4Z16_10175: ATP-dependent helicase [K03657; EC 5.6.2.4]
pcrA (G4Z16_11680): DNA helicase PcrA [K03657; EC 5.6.2.4]
G4Z16_10600: exodeoxyribonuclease VII large subunit [K03601; EC 3.1.11.6]
G4Z16_10605: exodeoxyribonuclease VII small subunit [K03602; EC 3.1.11.6]
G4Z16_16040: single-stranded DNA-binding protein [K03111]
G4Z16_23130: single-stranded DNA-binding protein [K03111]
dnaE (G4Z16_26375): DNA polymerase III subunit alpha [K02337; EC 2.7.7.7]
G4Z16_16195: DNA polymerase III subunit beta [K02338; EC 2.7.7.7]
G4Z16_14520: DNA polymerase III subunit gamma and tau [K02343; EC 2.7.7.7]
holA (G4Z16_23680): DNA polymerase III subunit delta [K02340; EC 2.7.7.7]
G4Z16_13915: DNA polymerase III subunit delta' [K02341; EC 2.7.7.7]
G4Z16_13825: 3'-5' exonuclease [K02342; EC 2.7.7.7]
G4Z16_27395: DEDDh family exonuclease [K02342; EC 2.7.7.7]
G4Z16_29245: 3'-5' exonuclease [K02342; EC 2.7.7.7]
ligA (G4Z16_08420): NAD-dependent DNA ligase LigA [K01972; EC 6.5.1.2]

This pathway is Mismatch repair - Streptomyces bathyalis.
KEGG pathway sbat03430
Class: Genetic Information Processing > Replication and repair
